MapMan bin: RNA processing > organelle machinery > pre-mRNA splicing > plastidial RNA splicing > splicing factor (CFM3)
Species: Lonicera japonica
Database: MapMan bin assignment (PLAZA 5.0)
Identifier: 16.11.4.1.3
Parent bin: RNA processing > organelle machinery > pre-mRNA splicing > plastidial RNA splicing

Genes assigned to this bin (2):
- Lj7C677T3
- Lj6A656T66
